One subsystem of EMBL GEMs Aminiphilus circumscriptus DSM 16581, a genome-scale metabolic model of Aminiphilus circumscriptus DSM 16581: 3 reactions and 4 genes.
The model file names no subsystems; reactions are grouped by the subsystem or pathway that their identifiers have in BiGG, VMH, KEGG or MetaCyc, so a group may be only a fragment of its pathway.

1. NADPH Quinone Reductase (Menaquinone-8)
   H+ + Menaquinone 8 + NADPH => Menaquinol 8 + NADP+  (cytosol)
   Genes: WP_029165457.1 and WP_029166697.1

2. QRr
   H+ + NADPH + Ubiquinone => NADP+ + Ubiquinol  (cytosol)
   Genes: WP_029165690.1

3. Thioredoxin reductase (NADPH), EC 1.8.1.9
   H+ + NADPH + Oxidized thioredoxin => NADP+ + Reduced thioredoxin  (cytosol)
   Genes: WP_029166356.1

Genes: WP_029165457.1, WP_029166697.1, WP_029165690.1, WP_029166356.1

Subsystem: Oxidative Phosphorylation